679663.3 (emmamglass/ProbioticsAndWomensHealth): Nitrogen metabolism
Organism: Corynebacterium canis
6 reactions and 10 genes.
The model file names no subsystems; reactions are grouped by the subsystem or pathway that their identifiers have in BiGG, VMH, KEGG or MetaCyc, so a group may be only a fragment of its pathway.
Identifiers like let:O77CONTIG1_04723 are KEGG genes, often of other species, which seem to stand in for this genome's matching genes.

reaction | equation | compartment | EC | gene rule | PMID
reduced ferredoxin:dinitrogen oxidoreductase (ATP-hydrolysing) | N2 + 8 Reducedferredoxin + 16 H2O + 16 ATP <-> 16 ADP + 16 Phosphate + 8 Oxidizedferredoxin + H2 + 2 NH3 + 6 H+ | cytosol | 1.18.6.1 | let:O77CONTIG1_04723 or dku:Desku_2205 or geo:Geob_2455 | -
ethylnitronate:oxygen 2-oxidoreductase (nitrite-forming) | Ethylnitronate + FMNH2 + O2 + H+ <-> FMN + Nitrite + H2O + Acetaldehyde | cytosol | 1.13.12.16 | cei:CEPID_04210 | -
Nitrite Reductase (No-Forming) | H+ + Nitrite + Cytochrome c2+ <-> NO + H2O + Cytochrome c3+ | cytosol | 1.7.2.1 | chn:A605_06075 or fsl:EJO69_09560 | -
ammonia:ferricytochrome-c oxidoreductase | 2 H2O + NH3 + 6 Cytochrome c3+ <-> 7 H+ + Nitrite + 6 Cytochrome c2+ | cytosol | 1.7.2.2 | ebt:EBL_c30780 | -
Nitric-Oxide:Oxidized Azurin Oxidoreductase | Oxidized azurin + H2O + NO <-> Reduced azurin + H+ + Nitrite | cytosol | 1.7.2.1 | chn:A605_06075 or fsl:EJO69_09560 | -
ATP:carbamate phosphotransferase | Carbamate + ATP <-> ADP + Carbamoylphosphate | cytosol | 2.7.2.2 | cvt:B843_07535 or caqu:CAQU_06880 or haxi:HAALTHF_04080n | -